A KEGG organism pathway
Organism: Salinispora arenicola (Prokaryotes > Bacteria > Actinomycetota > Salinispora)
The steps and any description are KEGG's general ones. This genome's genes are matched to them by orthology.

[Reactions]
  Trinitrotoluene => 4-Hydroxylamino-2,6-dinitrotoluene. Trinitrotoluene + 2 NADPH + 2 H+ <=> 4-Hydroxylamino-2,6-dinitrotoluene + 2 NADP+ + H2O (R08014, EC 1.-.-.-). Catalysed by N-ethylmaleimide reductase: Sare_0563, Sare_1415.
  Trinitrotoluene => 4-Hydroxylamino-2,6-dinitrotoluene. Trinitrotoluene + 2 NADH + 2 H+ <=> 4-Hydroxylamino-2,6-dinitrotoluene + 2 NAD+ + H2O (R08017, EC 1.-.-.-). Catalysed by N-ethylmaleimide reductase: Sare_0563, Sare_1415.
  Trinitrotoluene => 2-Hydroxylamino-4,6-dinitrotoluene. Trinitrotoluene + 2 NADH + 2 H+ <=> 2-Hydroxylamino-4,6-dinitrotoluene + 2 NAD+ + H2O (R08042, EC 1.-.-.-). Catalysed by N-ethylmaleimide reductase: Sare_0563, Sare_1415.

[Compounds on the reference map, across all species]
4-Cresol; (S)-Methylmalonate semialdehyde; 2,4-Dinitrotoluene; 2,4-Diaminotoluene; Trinitrotoluene; 4-Hydroxylamino-2,6-dinitrotoluene; 2-Hydroxylamino-4,6-dinitrotoluene; 4-Amino-2,6-dinitrotoluene; 2-Amino-4,6-dinitrotoluene; 2,4-Diamino-6-nitrotoluene; 2,6-Diamino-4-nitrotoluene; 2-Amino-4-nitrotoluene; 2,4-Diamino-6-hydroxylaminotoluene; 2,4,6-Triaminotoluene; 2,4,6-Trihydroxytoluene; 2,4-Dihydroxylamino-6-nitrotoluene; 4-Amino-2-hydroxylamino-6-nitrotoluene; 4,4',6,6'-Tetranitro-2,2'-azoxytoluene; 2,4',6,6'-Tetranitro-2',4-azoxytoluene; 2,2',6,6'-Tetranitro-4,4'-azoxytoluene; 2-Amino-5-hydroxyl-4-hydroxylamino-6-nitrotoluene; 4-Acetamido-2-amino-6-nitrotoluene; 4-Methyl-5-nitrocatechol; 2-Hydroxy-5-methylquinone; 2,4,5-Trihydroxytoluene; cis,cis-2,4-Dihydroxy-5-methyl-6-oxo-2,4-hexadienoate; 4-Amino-2-nitrotoluene

The pathway described above: Nitrotoluene degradation - Salinispora arenicola
KEGG pathway saq00633
Class: Metabolism > Xenobiotics biodegradation and metabolism

[Related pathways]
  Valine, leucine and isoleucine degradation; Toluene degradation
